Pathway: Fatty acid degradation - Bifidobacterium lemurum
KEGG pathway blem00071
Organism: Bifidobacterium lemurum (Prokaryotes > Bacteria > Actinomycetota > Bifidobacterium)
The steps and any description are KEGG's general ones. This genome's genes are matched to them by orthology.
Class: Metabolism > Lipid metabolism

Reactions
* Hexadecanoic acid <=> Palmitoyl-CoA. ATP + Hexadecanoic acid + CoA <=> AMP + Palmitoyl-CoA + Diphosphate (R01280, EC 6.2.1.3). Catalysed by long-chain-fatty-acid---CoA ligase: BL8807_09280, BL8807_09305, BL8807_10150, BL8807_02150.
* Primary alcohol <=> Aldehyde. Primary alcohol + NAD+ <=> Aldehyde + NADH + H+ (R00623, EC 1.1.1.1). Catalysed by alcohol dehydrogenase: BL8807_09945, BL8807_11130; acetaldehyde dehydrogenase / alcohol dehydrogenase: adhE (BL8807_06280), adhE (BL8807_11375).
* Aldehyde <=> Fatty acid. Aldehyde + NAD+ + H2O <=> Fatty acid + NADH + H+ (R00631, EC 1.2.1.3). Catalysed by aldehyde dehydrogenase (NAD+): BL8807_07295.

Modules complete in this genome
* beta-Oxidation, acyl-CoA synthesis (M00086)
